Organism: Andreesenia angusta. Proteins placed by automatic annotation (unreviewed entries).

Sub-pathway: (S)-dihydroorotate from bicarbonate
Step 1 of 3: carbamoyl-phosphate synthase (glutamine-hydrolyzing) (EC 6.3.5.5); glutaminase (EC 3.5.1.2). Genes: carA (EUAN_09370, A0A1S1V789)
  hydrogencarbonate + L-glutamine + 2 ATP + H2O = carbamoyl phosphate + L-glutamate + 2 ADP + phosphate + 2 H(+) [RHEA:18633]
  L-glutamine + H2O = L-glutamate + NH4(+) [RHEA:15889]
Step 1 of 3: carbamoyl-phosphate synthase (glutamine-hydrolyzing) (EC 6.3.5.5); carbamoyl-phosphate synthase (ammonia) (EC 6.3.4.16). Genes: carB (EUAN_09380, A0A1S1V7G5)
  hydrogencarbonate + L-glutamine + 2 ATP + H2O = carbamoyl phosphate + L-glutamate + 2 ADP + phosphate + 2 H(+) [RHEA:18633]
  hydrogencarbonate + NH4(+) + 2 ATP = carbamoyl phosphate + 2 ADP + phosphate + 2 H(+) [RHEA:18029]
Step 2 of 3: aspartate carbamoyltransferase (EC 2.1.3.2). Genes: pyrB (EUAN_00530, A0A1S1VBI8)
  carbamoyl phosphate + L-aspartate = N-carbamoyl-L-aspartate + phosphate + H(+) [RHEA:20013]
Step 3 of 3: dihydroorotase (EC 3.5.2.3). Genes: pyrC (EUAN_00510, A0A1S1VAJ0)
  (S)-dihydroorotate + H2O = N-carbamoyl-L-aspartate + H(+) [RHEA:24296]

Sub-pathway: UMP from orotate
Step 1 of 2: orotate phosphoribosyltransferase (EC 2.4.2.10). Genes: pyrE (EUAN_00470, A0A1S1V993)
  orotidine 5'-phosphate + diphosphate = orotate + 5-phospho-alpha-D-ribose 1-diphosphate [RHEA:10380]
Step 2 of 2: orotidine-5'-phosphate decarboxylase (EC 4.1.1.23). Genes: pyrF (EUAN_00500, A0A1S1V9A8)
  orotidine 5'-phosphate + H(+) = UMP + CO2 [RHEA:11596]

Not placed at a step:
Member. Genes: pyrD (EUAN_00480, A0A1S1V9J1)
  (S)-dihydroorotate + A = orotate + AH2 [RHEA:18073]
Other members. Genes: pyrK (EUAN_00490, A0A1S1V9T6)

Pathway: UMP biosynthesis via de novo pathway (pyrimidine metabolism) in Andreesenia angusta.
